One subsystem of Gut microbiome atlas model msp_1908, a genome-scale metabolic model of unclassified Clostridioides (metagenomic species pangenome msp_1908): 6 reactions.
The model file names no subsystems; reactions are grouped by the subsystem or pathway that their identifiers have in BiGG, VMH, KEGG or MetaCyc, so a group may be only a fragment of its pathway.

1. 3-Carboxy-3-hydroxy-4-methylpentanoate 3-methyl-2-oxobutanoate-lyase, EC 2.3.3.13, 4.1.3.12
   H2O + Acetyl-CoA + 3-Methyl-2-oxobutanoate -> CoA + H+ + 2-Isopropylmalate  (cytosol)

2. (R)-2,3-Dihydroxy-3-methylbutanoate:NADP+ oxidoreductase, EC 1.1.1.86
   NADPH + H+ + 2-Oxo-3-hydroxyisovalerate -> NADP + 2,3-Dihydroxy-isovalerate  (cytosol)

3. 2-aceto-2-hydroxybutanoate synthase, EC 4.1.3.18
   Pyruvate + H+ + 2-Oxobutyrate -> CO2 + 2-Aceto-2-hydroxybutanoate  (cytosol)

4. (S)-2-Aceto-2-hydroxybutanoate:NADP+ oxidoreductase (isomerizing), EC 1.1.1.86, 5.4.99.3
   2-Aceto-2-hydroxybutanoate <-> (R)-3-Hydroxy-3-methyl-2-oxopentanoate  (cytosol)

5. (R)-2,3-Dihydroxy-3-methylpentanoate:NADP+ oxidoreductase, EC 1.1.1.86
   NADPH + H+ + (R)-3-Hydroxy-3-methyl-2-oxopentanoate -> NADP + 2,3-Dihydroxy-3-methylvalerate  (cytosol)

6. (R)-2,3-Dihydroxy-3-methylpentanoate hydro-lyase, EC 4.2.1.9
   2,3-Dihydroxy-3-methylvalerate -> H2O + 3MOP  (cytosol)

Subsystem: Valine, leucine and isoleucine biosynthesis